Organism: Escherichia coli APEC O1. Proteins placed by automatic annotation (unreviewed entries).

Sub-pathway: ppGpp from GDP
Step 1 of 1: guanosine-3',5'-bis(diphosphate) 3'-diphosphatase (EC 3.1.7.2). Genes: spoT (APECO1_2811, A0A0H2Z526)
  guanosine 3',5'-bis(diphosphate) + H2O = GDP + diphosphate + H(+) [RHEA:14253]

Pathway: ppGpp biosynthesis (purine metabolism) in Escherichia coli APEC O1.
